Organism: Nitrosomonas ureae. Proteins placed by automatic annotation (unreviewed entries).

Sub-pathway: L-tryptophan from chorismate
Step 1 of 5: anthranilate synthase (EC 4.1.3.27). Genes: trpE (SAMN05216406_11319, A0A1H2EIU8)
  chorismate + L-glutamine = anthranilate + pyruvate + L-glutamate + H(+) [RHEA:21732]
Step 2 of 5: anthranilate phosphoribosyltransferase (EC 2.4.2.18). Genes: trpD (SAMN05216406_11346, A0A1H2EK20)
  N-(5-phospho-beta-D-ribosyl)anthranilate + diphosphate = 5-phospho-alpha-D-ribose 1-diphosphate + anthranilate [RHEA:11768]
Step 3 of 5: phosphoribosylanthranilate isomerase (EC 5.3.1.24). Genes: trpF (SAMN05216406_12324, A0A0S3AFT6)
  N-(5-phospho-beta-D-ribosyl)anthranilate = 1-(2-carboxyphenylamino)-1-deoxy-D-ribulose 5-phosphate [RHEA:21540]
Step 4 of 5: indole-3-glycerol-phosphate synthase (EC 4.1.1.48). Genes: trpC (SAMN05216406_11345, A0A0S3AGN6)
  1-(2-carboxyphenylamino)-1-deoxy-D-ribulose 5-phosphate + H(+) = (1S,2R)-1-C-(indol-3-yl)glycerol 3-phosphate + CO2 + H2O [RHEA:23476]
Step 5 of 5: tryptophan synthase (EC 4.2.1.20). Genes: trpA (SAMN05216406_12326, A0A1H2FPB1), trpB (SAMN05216406_12325, A0A1H2FPC0)
  (1S,2R)-1-C-(indol-3-yl)glycerol 3-phosphate + L-serine = D-glyceraldehyde 3-phosphate + L-tryptophan + H2O [RHEA:10532]

Pathway: L-tryptophan biosynthesis (amino-acid biosynthesis) in Nitrosomonas ureae.
